Pathway: Glycine, serine and threonine metabolism - Agrococcus phoenicis
KEGG pathway aphn00260
Organism: Agrococcus phoenicis (Prokaryotes > Bacteria > Actinomycetota > Agrococcus)
Genes are placed on KEGG's reference pathway by orthology. The organism may not use every step.
Only part of this genome's gene assignments is listed here.
Class: Metabolism > Amino acid metabolism

Serine is derived from 3-phospho-D-glycerate, an intermediate of glycolysis, and glycine is derived from serine. Threonine is an essential amino acid, which animals cannot synthesize. In bacteria and plants, threonine is derived from aspartate.

## Glycine cleavage system (module M00621, partly present)
Step 1: Glycine + Lipoylprotein => [Protein]-S8-aminomethyldihydrolipoyllysine + CO2. Reaction R03425.
Step 2: [Protein]-S8-aminomethyldihydrolipoyllysine + Tetrahydrofolate <=> Dihydrolipoylprotein + 5,10-Methylenetetrahydrofolate + Ammonia (R04125, EC 2.1.2.10). Catalysed by glycine cleavage system T protein (aminomethyltransferase): gcvT (AA0Z99_02525).
Step 3: Dihydrolipoylprotein => Lipoylprotein. Dihydrolipoylprotein + NAD+ <=> Lipoylprotein + NADH + H+ (R03815, EC 1.8.1.4). Catalysed by dihydrolipoyl dehydrogenase: lpdA (AA0Z99_04205).
Step 4: From the substrate of step 2: Glycine + Tetrahydrofolate => Ammonia + 5,10-Methylenetetrahydrofolate. Glycine + Tetrahydrofolate + NAD+ <=> 5,10-Methylenetetrahydrofolate + Ammonia + CO2 + NADH + H+ (R01221, EC 1.4.1.27). Catalysed by dihydrolipoyl dehydrogenase: lpdA; glycine cleavage system T protein (aminomethyltransferase): gcvT.

## Further reactions
  Sarcosine => Glycine. Sarcosine + H2O + Oxygen <=> Glycine + Formaldehyde + Hydrogen peroxide (R00610, EC 1.5.3.1). Catalysed by sarcosine oxidase: solA (AA0Z99_10340).
  L-Serine => Pyruvate. L-Serine <=> Pyruvate + Ammonia (R00220, EC 4.3.1.19). Catalysed by threonine dehydratase: ilvA (AA0Z99_01725).
  L-Threonine => 2-Oxobutanoate. L-Threonine <=> 2-Oxobutanoate + Ammonia (R00996, EC 4.3.1.19). Catalysed by threonine dehydratase: ilvA.
